Methylglyoxal Metabolism in Algoriphagus mannitolivorans DSM 15301
Subsystem of EMBL GEMs Algoriphagus mannitolivorans DSM 15301, a genome-scale metabolic model of Algoriphagus mannitolivorans DSM 15301. It holds 4 reactions and 5 genes.
The model file names no subsystems; reactions are grouped by the subsystem or pathway that their identifiers have in BiGG, VMH, KEGG or MetaCyc, so a group may be only a fragment of its pathway.

1. Methylglyoxal synthase, EC 4.2.3.3
   Dihydroxyacetone phosphate -> Methylglyoxal + Phosphate  (cytosol)
   Genes: WP_026950139.1 (can also be spontaneous)

2. Aldose reductase (methylglyoxal), EC 1.1.1.-
   H+ + Methylglyoxal + Nicotinamide adenine dinucleotide phosphate - reduced -> Acetol + Nicotinamide adenine dinucleotide phosphate  (cytosol)
   Genes: WP_026950134.1

3. Lactoylglutathione lyase, EC 4.4.1.5
   Reduced glutathione + Methylglyoxal -> (R)-S-Lactoylglutathione  (cytosol)
   Genes: WP_026952211.1 or WP_026953318.1

4. Hydroxyacylglutathione hydrolase, EC 3.1.2.6
   H2O + (R)-S-Lactoylglutathione -> Reduced glutathione + H+ + D-Lactate  (cytosol)
   Genes: WP_026951354.1